# Biosynthesis of unsaturated fatty acids - Psychromicrobium lacuslunae
KEGG pathway ari01040
Organism: Psychromicrobium lacuslunae (Prokaryotes > Bacteria > Actinomycetota > Psychromicrobium)
Derived from the reference map by orthology, which does not show that the pathway is active here.
Class: Metabolism > Lipid metabolism

[Reactions]
- (6Z,9Z,12Z,15Z,18Z,21Z)-Tetracosahexaenoyl-CoA => (2E,6Z,9Z,12Z,15Z,18Z,21Z)-Tetracosaheptaenoyl-CoA. (6Z,9Z,12Z,15Z,18Z,21Z)-Tetracosahexaenoyl-CoA + Oxygen <=> (2E,6Z,9Z,12Z,15Z,18Z,21Z)-Tetracosaheptaenoyl-CoA + Hydrogen peroxide (R07934, EC 1.3.3.6). Catalysed by acyl-CoA oxidase: UM93_04225.
- (6Z,9Z,12Z,15Z,18Z)-Tetracosapentaenoyl-CoA => (2E,6Z,9Z,12Z,15Z,18Z)-Tetracosahexaenoyl-CoA. (6Z,9Z,12Z,15Z,18Z)-Tetracosapentaenoyl-CoA + Oxygen <=> (2E,6Z,9Z,12Z,15Z,18Z)-Tetracosahexaenoyl-CoA + Hydrogen peroxide (R07950, EC 1.3.3.6). Catalysed by acyl-CoA oxidase: UM93_04225.
- Palmitoyl-CoA => Hexadecanoic acid. Palmitoyl-CoA + H2O <=> CoA + Hexadecanoic acid (R01274, EC 3.1.2.20). Catalysed by acyl-CoA thioesterase II: UM93_05865.
